Organism: Actinacidiphila rubida. Proteins placed by automatic annotation (unreviewed entries).

Sub-pathway: D-xylulose 5-phosphate from L-arabinose (bacterial route)
Step 1 of 3: L-arabinose isomerase (EC 5.3.1.4). Genes: araA (SAMN05216267_1012152, A0A1H8KDK6)
  beta-L-arabinopyranose = L-ribulose [RHEA:14821]
Step 2 of 3: ribulokinase (EC 2.7.1.16). Genes: SAMN05216267_1012154 (A0A1H8KEV1)
  L-ribulose + ATP = L-ribulose 5-phosphate + ADP + H(+) [RHEA:22072]

Pathway: L-arabinose degradation via L-ribulose (carbohydrate degradation) in Actinacidiphila rubida.
